Organism: Vibrio sinensis. Proteins placed by automatic annotation (unreviewed entries).

Sub-pathway: acetyl-CoA from acetate
Step 1 of 2: acetate kinase (EC 2.7.2.1). Genes: ackA (DZ860_08835, A0A3A6QL58), ackA (DZ860_00455, A0A3A6QS26), ackA (DZ860_01735, A0A3A6R2S1)
  acetate + ATP = acetyl phosphate + ADP [RHEA:11352]
Step 2 of 2: phosphate acetyltransferase (EC 2.3.1.8). Genes: DZ860_08840 (A0A3A6QUA4)
  acetyl-CoA + phosphate = acetyl phosphate + CoA [RHEA:19521]

Pathway: acetyl-CoA biosynthesis (metabolic intermediate biosynthesis) in Vibrio sinensis.
